EMBL GEMs Alteromonas lipolytica JW12: Aromatic Compound degradation
Organism: Alteromonas lipolytica JW12
5 reactions and 4 genes.
The model file names no subsystems; reactions are grouped by the subsystem or pathway that their identifiers have in BiGG, VMH, KEGG or MetaCyc, so a group may be only a fragment of its pathway.

- Coenzyme A + 4 H+ + O-Succinylbenzoyl-CoA ⇌ Succinyl-CoA + Benzoyl-CoA in the cytosol. Benzoylsuccinyl-CoA thiolase, no gene assigned.
- 4 H+ + Succinyl-CoA + Benzoate ⇌ Succinate + Benzoyl-CoA in the cytosol. Succinyl:benzoate CoA transferase, encoded by WP_070177820.1.
- 4-Hydroxybenzoate + Succinyl-CoA ⇌ Succinate + 4 hydroxybenoyl CoA in the cytosol. Succinyl:4-hydroxybenzoate CoA transferase, encoded by WP_070177820.1.
- H2O + Nicotinamide adenine dinucleotide + Benzaldehyde → 2 H+ + Nicotinamide adenine dinucleotide - reduced + Benzoate in the cytosol. Benzaldehyde dehydrogenase (EC 1.2.1.29), encoded by WP_070174427.1 or WP_070176898.1.
- H2O + Nicotinamide adenine dinucleotide + 4-Hydroxybenzaldehyde → 4-Hydroxybenzoate + 2 H+ + Nicotinamide adenine dinucleotide - reduced in the cytosol. VNDH 2 (EC 1.2.1.64), encoded by WP_070174770.1 or WP_070176898.1.